L-valine degradation in Albidovulum aquaemixtae

Class: Amino-acid degradation. Proteins placed by automatic annotation (unreviewed entries).

Member: 3-hydroxyisobutyrate dehydrogenase (EC 1.1.1.31). Genes: mmsB_1 (DEA8626_01195, A0A2R8B4X8)
  3-hydroxy-2-methylpropanoate + NAD(+) = 2-methyl-3-oxopropanoate + NADH + H(+) [RHEA:17681]
